Path2Models BMID000000140997: Penicillin and cephalosporin biosynthesis
Organism: Accumulibacter phosphatis (strain UW-1)
2 reactions and 2 genes.
The model assigns no subsystems; reactions are grouped by the KEGG pathway of their KEGG reaction, so a group may be only a fragment of its pathway. Arrows are two-way because the pipeline did not curate directions.

1. Penicillin hydrolase (MNXR60099_i), EC 3.5.2.6
   H2O + penicillin ⇌ penicilloic acid  (intracellular)
   Genes: CAP2UW1_4322

2. Cephalosporin-C acetylhdrolase (MNXR6503_i), EC 3.1.1.41
   H(+) + deacetylcephalosporin C(1-) + acetate ⇌ cephalosporin C(1-) + H2O  (intracellular)
   Genes: CAP2UW1_1859

Genes: CAP2UW1_4322, CAP2UW1_1859